Reactions with no subsystem in Photobacterium phosphoreum (part 3 of 4)
Subsystem of Photobacterium_phosphoreum_S20_bc16_testmultiplegenomes (TheMEMOLab/SalmonMicrobialGenomeAtlas_SMGA), a genome-scale metabolic model of Photobacterium phosphoreum. It holds 324 reactions and 267 genes.

162. Lysophospholipase L2 2 acylglycerophosphoglycerol n C16 1 (R_rxn08849), EC 3.1.1.5
   H2O + 2-Acyl-sn-glycero-3-phosphoglycerol (n-C16:1) <=> H+ + Hexadecenoate (n-C16:1) + Glycerophosphoglycerol  (cytosol)
   Genes: Photobacterium_phosphoreum_S20_bc16__testmultiplegenomes.RAST.CDS.3598 or Photobacterium_phosphoreum_S20_bc16__testmultiplegenomes.RAST.CDS.1870 or Photobacterium_phosphoreum_S20_bc16__testmultiplegenomes.RAST.CDS.3597

163. Lysophospholipase L2 2 acylglycerophosphoglycerol n C18 0 (R_rxn08850), EC 3.1.1.5
   H2O + 2-Acyl-sn-glycero-3-phosphoglycerol (n-C18:0) <=> H+ + Octadecanoate (n-C18:0) + Glycerophosphoglycerol  (cytosol)
   Genes: Photobacterium_phosphoreum_S20_bc16__testmultiplegenomes.RAST.CDS.3597 or Photobacterium_phosphoreum_S20_bc16__testmultiplegenomes.RAST.CDS.1870 or Photobacterium_phosphoreum_S20_bc16__testmultiplegenomes.RAST.CDS.3598

164. Lysophospholipase L2 2 acylglycerophosphoglycerol n C18 1 (R_rxn08851), EC 3.1.1.5
   H2O + 2-Acyl-sn-glycero-3-phosphoglycerol (n-C18:1) <=> H+ + Octadecenoate (n-C18:1) + Glycerophosphoglycerol  (cytosol)
   Genes: Photobacterium_phosphoreum_S20_bc16__testmultiplegenomes.RAST.CDS.1870 or Photobacterium_phosphoreum_S20_bc16__testmultiplegenomes.RAST.CDS.3597 or Photobacterium_phosphoreum_S20_bc16__testmultiplegenomes.RAST.CDS.3598

165. 2 acyl glycerophospho ethanolamine acyltransferase n C18 1 (R_rxn07952), EC 2.3.1.40
   ATP + Octadecenoate (n-C18:1) + 2-Acyl-sn-glycero-3-phosphoethanolamine (n-C18:1) => H+ + Diphosphate + AMP + Phosphatidylethanolamine (dioctadec-11-enoyl, n-C18:1)  (cytosol)
   Genes: Photobacterium_phosphoreum_S20_bc16__testmultiplegenomes.RAST.CDS.2624 or Photobacterium_phosphoreum_S20_bc16__testmultiplegenomes.RAST.CDS.3493

166. 2 acyl glycerophospho glycerol acyltransferase n C18 1 (R_rxn07966), EC 2.3.1.40
   ATP + Octadecenoate (n-C18:1) + 2-Acyl-sn-glycero-3-phosphoglycerol (n-C18:1) => H+ + Diphosphate + AMP + Phosphatidylglycerol (dioctadec-11-enoyl, n-C18:1)  (cytosol)
   Genes: Photobacterium_phosphoreum_S20_bc16__testmultiplegenomes.RAST.CDS.2624 or Photobacterium_phosphoreum_S20_bc16__testmultiplegenomes.RAST.CDS.3493

167. Lysophospholipase L2 2 acylglycerophosphoethanolamine n C18 1 (R_rxn08844), EC 3.1.1.5
   H2O + 2-Acyl-sn-glycero-3-phosphoethanolamine (n-C18:1) <=> H+ + Sn-Glycero-3-phosphoethanolamine + Octadecenoate (n-C18:1)  (cytosol)
   Genes: Photobacterium_phosphoreum_S20_bc16__testmultiplegenomes.RAST.CDS.3598 or Photobacterium_phosphoreum_S20_bc16__testmultiplegenomes.RAST.CDS.1870 or Photobacterium_phosphoreum_S20_bc16__testmultiplegenomes.RAST.CDS.3597

168. Lysophospholipase L1 2 acylglycerophosphoethanolamine n C14 0 periplasm (R_rxn08804), EC 3.1.1.5
   H2O + 1-Acyl-sn-glycero-3-phosphoethanolamine (n-C14:0) <=> H+ + Sn-Glycero-3-phosphoethanolamine + Tetradecanoate (n-C14:0)  (cytosol)
   Genes: Photobacterium_phosphoreum_S20_bc16__testmultiplegenomes.RAST.CDS.1870 or Photobacterium_phosphoreum_S20_bc16__testmultiplegenomes.RAST.CDS.3597 or Photobacterium_phosphoreum_S20_bc16__testmultiplegenomes.RAST.CDS.3598

169. Lysophospholipase L1 2 acylglycerophosphoethanolamine n C14 1 periplasm (R_rxn08805), EC 3.1.1.5
   H2O + 1-Acyl-sn-glycero-3-phosphoethanolamine (n-C14:1) <=> H+ + Sn-Glycero-3-phosphoethanolamine + Tetradecenoate (n-C14:1)  (cytosol)
   Genes: Photobacterium_phosphoreum_S20_bc16__testmultiplegenomes.RAST.CDS.3598 or Photobacterium_phosphoreum_S20_bc16__testmultiplegenomes.RAST.CDS.1870 or Photobacterium_phosphoreum_S20_bc16__testmultiplegenomes.RAST.CDS.3597

170. Lysophospholipase L1 2 acylglycerophosphoethanolamine n C16 0 periplasm (R_rxn08806), EC 3.1.1.5
   H2O + 1-Acyl-sn-glycero-3-phosphoethanolamine (n-C16:0) <=> H+ + Hexadecanoate (n-C16:0) + Sn-Glycero-3-phosphoethanolamine  (cytosol)
   Genes: Photobacterium_phosphoreum_S20_bc16__testmultiplegenomes.RAST.CDS.3598 or Photobacterium_phosphoreum_S20_bc16__testmultiplegenomes.RAST.CDS.3597 or Photobacterium_phosphoreum_S20_bc16__testmultiplegenomes.RAST.CDS.1870

171. Lysophospholipase L1 2 acylglycerophosphoethanolamine n C16 1 periplasm (R_rxn08807), EC 3.1.1.5
   H2O + 1-Acyl-sn-glycero-3-phosphoethanolamine (n-C16:1) <=> H+ + Sn-Glycero-3-phosphoethanolamine + Hexadecenoate (n-C16:1)  (cytosol)
   Genes: Photobacterium_phosphoreum_S20_bc16__testmultiplegenomes.RAST.CDS.3598 or Photobacterium_phosphoreum_S20_bc16__testmultiplegenomes.RAST.CDS.1870 or Photobacterium_phosphoreum_S20_bc16__testmultiplegenomes.RAST.CDS.3597

172. Lysophospholipase L2 2 acylglycerophosphoethanolamine n C14 0 (R_rxn08839), EC 3.1.1.5
   H2O + 2-Acyl-sn-glycero-3-phosphoethanolamine (n-C14:0) <=> H+ + Sn-Glycero-3-phosphoethanolamine + Tetradecanoate (n-C14:0)  (cytosol)
   Genes: Photobacterium_phosphoreum_S20_bc16__testmultiplegenomes.RAST.CDS.3598 or Photobacterium_phosphoreum_S20_bc16__testmultiplegenomes.RAST.CDS.1870 or Photobacterium_phosphoreum_S20_bc16__testmultiplegenomes.RAST.CDS.3597

173. Lysophospholipase L2 2 acylglycerophosphoethanolamine n C16 0 (R_rxn08841), EC 3.1.1.5
   H2O + 2-Acyl-sn-glycero-3-phosphoethanolamine (n-C16:0) <=> H+ + Hexadecanoate (n-C16:0) + Sn-Glycero-3-phosphoethanolamine  (cytosol)
   Genes: Photobacterium_phosphoreum_S20_bc16__testmultiplegenomes.RAST.CDS.1870 or Photobacterium_phosphoreum_S20_bc16__testmultiplegenomes.RAST.CDS.3597 or Photobacterium_phosphoreum_S20_bc16__testmultiplegenomes.RAST.CDS.3598

174. Lysophospholipase L2 2 acylglycerophosphoethanolamine n C16 1 (R_rxn08842), EC 3.1.1.5
   H2O + 2-Acyl-sn-glycero-3-phosphoethanolamine (n-C16:1) <=> H+ + Sn-Glycero-3-phosphoethanolamine + Hexadecenoate (n-C16:1)  (cytosol)
   Genes: Photobacterium_phosphoreum_S20_bc16__testmultiplegenomes.RAST.CDS.1870 or Photobacterium_phosphoreum_S20_bc16__testmultiplegenomes.RAST.CDS.3597 or Photobacterium_phosphoreum_S20_bc16__testmultiplegenomes.RAST.CDS.3598

175. Lysophospholipase L2 2 acylglycerophosphoethanolamine n C18 0 (R_rxn08843), EC 3.1.1.5
   H2O + 2-Acyl-sn-glycero-3-phosphoethanolamine (n-C18:0) <=> H+ + Sn-Glycero-3-phosphoethanolamine + Octadecanoate (n-C18:0)  (cytosol)
   Genes: Photobacterium_phosphoreum_S20_bc16__testmultiplegenomes.RAST.CDS.1870 or Photobacterium_phosphoreum_S20_bc16__testmultiplegenomes.RAST.CDS.3597 or Photobacterium_phosphoreum_S20_bc16__testmultiplegenomes.RAST.CDS.3598

176. 2 acyl glycerophospho ethanolamine acyltransferase n C18 0 (R_rxn07951), EC 2.3.1.40
   ATP + Octadecanoate (n-C18:0) + 2-Acyl-sn-glycero-3-phosphoethanolamine (n-C18:0) => H+ + Diphosphate + AMP + Phosphatidylethanolamine (dioctadecanoyl, n-C18:0)  (cytosol)
   Genes: Photobacterium_phosphoreum_S20_bc16__testmultiplegenomes.RAST.CDS.2624 or Photobacterium_phosphoreum_S20_bc16__testmultiplegenomes.RAST.CDS.3493

177. 2 acyl glycerophospho glycerol acyltransferase n C18 0 (R_rxn07965), EC 2.3.1.40
   ATP + Octadecanoate (n-C18:0) + 2-Acyl-sn-glycero-3-phosphoglycerol (n-C18:0) => H+ + Diphosphate + AMP + Phosphatidylglycerol (dioctadecanoyl, n-C18:0)  (cytosol)
   Genes: Photobacterium_phosphoreum_S20_bc16__testmultiplegenomes.RAST.CDS.3493 or Photobacterium_phosphoreum_S20_bc16__testmultiplegenomes.RAST.CDS.2624

178. stearoyl cardiolipin synthase (R_rxn10336)
   2 Phosphatidylglycerol (dioctadecanoyl, n-C18:0) => Glycerol + Cardiolipin (tetraoctadecanoyl, n-C18:0)  (cytosol)
   Genes: unknown gene

179. Phospholipase A1 phosphatidate n C18 0 periplasm (R_rxn09128), EC 3.1.1.32
   H2O + 1,2-dioctadecanoyl-sn-glycerol 3-phosphate <=> H+ + Octadecanoate (n-C18:0) + 2-octadecanoyl-sn-glycerol 3-phosphate  (cytosol)
   Genes: Photobacterium_phosphoreum_S20_bc16__testmultiplegenomes.RAST.CDS.3631 or Photobacterium_phosphoreum_S20_bc16__testmultiplegenomes.RAST.CDS.2870

180. 2 acyl glycerophospho glycerol acyltransferase n C16 1 (R_rxn07964), EC 2.3.1.40
   ATP + Hexadecenoate (n-C16:1) + 2-Acyl-sn-glycero-3-phosphoglycerol (n-C16:1) => H+ + Diphosphate + AMP + Phosphatidylglycerol (dihexadec-9-enoyl, n-C16:1)  (cytosol)
   Genes: Photobacterium_phosphoreum_S20_bc16__testmultiplegenomes.RAST.CDS.2624 or Photobacterium_phosphoreum_S20_bc16__testmultiplegenomes.RAST.CDS.3493

181. fatty acid CoA ligase hexadecenoate peroxisomal (R_rxn09450)
   ATP + CoA + Hexadecenoate (n-C16:1) => Diphosphate + AMP + Hexadecenoyl-CoA (n-C16:1CoA)  (cytosol)
   Genes: Photobacterium_phosphoreum_S20_bc16__testmultiplegenomes.RAST.CDS.860 or Photobacterium_phosphoreum_S20_bc16__testmultiplegenomes.RAST.CDS.858 or Photobacterium_phosphoreum_S20_bc16__testmultiplegenomes.RAST.CDS.3756 or Photobacterium_phosphoreum_S20_bc16__testmultiplegenomes.RAST.CDS.1462

182. 2 acyl glycerophospho ethanolamine acyltransferase n C16 0 (R_rxn07949), EC 2.3.1.40
   ATP + Hexadecanoate (n-C16:0) + 2-Acyl-sn-glycero-3-phosphoethanolamine (n-C16:0) => H+ + Diphosphate + AMP + Phosphatidylethanolamine (dihexadecanoyl, n-C16:0)  (cytosol)
   Genes: Photobacterium_phosphoreum_S20_bc16__testmultiplegenomes.RAST.CDS.2624 or Photobacterium_phosphoreum_S20_bc16__testmultiplegenomes.RAST.CDS.3493

183. apolipoprotein N acyltransferase phosphatidylethanolamine periplasm (R_rxn08119)
   Phosphatidylethanolamine (dihexadecanoyl, n-C16:0) + alipp <=> H+ + 2-Acyl-sn-glycero-3-phosphoethanolamine (n-C16:0) + lipp  (cytosol)
   Genes: Photobacterium_phosphoreum_S20_bc16__testmultiplegenomes.RAST.CDS.2439

184. 2 acyl glycerophospho ethanolamine acyltransferase n C14 1 (R_rxn07948), EC 2.3.1.40
   ATP + Tetradecenoate (n-C14:1) + 2-Acyl-sn-glycero-3-phosphoethanolamine (n-C14:1) => H+ + Diphosphate + AMP + Phosphatidylethanolamine (ditetradec-7-enoyl, n-C14:1)  (cytosol)
   Genes: Photobacterium_phosphoreum_S20_bc16__testmultiplegenomes.RAST.CDS.2624 or Photobacterium_phosphoreum_S20_bc16__testmultiplegenomes.RAST.CDS.3493

185. fatty acid CoA ligase octadecenoate (R_rxn09448)
   ATP + CoA + Octadecenoate (n-C18:1) => Diphosphate + AMP + Octadecenoyl-CoA (n-C18:1CoA)  (cytosol)
   Genes: Photobacterium_phosphoreum_S20_bc16__testmultiplegenomes.RAST.CDS.3756 or Photobacterium_phosphoreum_S20_bc16__testmultiplegenomes.RAST.CDS.860 or Photobacterium_phosphoreum_S20_bc16__testmultiplegenomes.RAST.CDS.858 or Photobacterium_phosphoreum_S20_bc16__testmultiplegenomes.RAST.CDS.1462

186. Phosphatidylglycerol synthase n C16 1 (R_rxn09112), EC 2.7.8.5
   Glycerol 3-phosphate + CDP-1,2-dihexadec-9-enoylglycerol <=> CMP + Phosphatidylglycerophosphate (dihexadec-9-enoyl, n-C16:1)  (cytosol)
   Genes: Photobacterium_phosphoreum_S20_bc16__testmultiplegenomes.RAST.CDS.3002

187. phosphatidylglycerol phosphate phosphatase periplasm n C16 1 (R_rxn09105), EC 3.1.3.27
   H2O + Phosphatidylglycerophosphate (dihexadec-9-enoyl, n-C16:1) => H+ + Phosphate + Phosphatidylglycerol (dihexadec-9-enoyl, n-C16:1)  (cytosol)
   Genes: Photobacterium_phosphoreum_S20_bc16__testmultiplegenomes.RAST.CDS.1134 or Photobacterium_phosphoreum_S20_bc16__testmultiplegenomes.RAST.CDS.374

188. Phosphatidylglycerol synthase n C18 0 (R_rxn09113), EC 2.7.8.5
   Glycerol 3-phosphate + CDP-1,2-dioctadecanoylglycerol <=> CMP + Phosphatidylglycerophosphate (dioctadecanoyl, n-C18:0)  (cytosol)
   Genes: Photobacterium_phosphoreum_S20_bc16__testmultiplegenomes.RAST.CDS.3002

189. phosphatidylglycerol phosphate phosphatase periplasm n C18 0 (R_rxn09106), EC 3.1.3.27
   H2O + Phosphatidylglycerophosphate (dioctadecanoyl, n-C18:0) => H+ + Phosphate + Phosphatidylglycerol (dioctadecanoyl, n-C18:0)  (cytosol)
   Genes: Photobacterium_phosphoreum_S20_bc16__testmultiplegenomes.RAST.CDS.1134 or Photobacterium_phosphoreum_S20_bc16__testmultiplegenomes.RAST.CDS.374

190. glycerol 3 phosphate acyl coa acyltransferase 16 0 (R_rxn10202), EC 2.3.1.15
   H+ + Glycerol 3-phosphate + Palmitoyl-CoA (n-C16:0CoA) => CoA + 1-hexadecanoyl-sn-glycerol 3-phosphate  (cytosol)
   Genes: Photobacterium_phosphoreum_S20_bc16__testmultiplegenomes.RAST.CDS.1897

191. myristoyl glycerol 3 phosphate O acyltransferase (R_rxn10203), EC 2.3.1.15
   Glycerol 3-phosphate + Tetradecanoyl-CoA (n-C14:0CoA) => CoA + 1-tetradecanoyl-sn-glycerol 3-phosphate  (cytosol)
   Genes: Photobacterium_phosphoreum_S20_bc16__testmultiplegenomes.RAST.CDS.1897

192. isoheptadecanoyl CDPdiacylglycerol sn glycerol 3 phosphate 3 phosphatidyltransferase (R_rxn10259), EC 2.7.8.5
   Glycerol 3-phosphate + cdpdihpdecg <=> CMP + pgpi17  (cytosol)
   Genes: Photobacterium_phosphoreum_S20_bc16__testmultiplegenomes.RAST.CDS.3002

193. isoheptadecanoyl Phosphatidylglycerophosphate phosphohydrolase (R_rxn10265), EC 3.1.3.27
   H2O + pgpi17 => H+ + Phosphate + pgi17  (cytosol)
   Genes: Photobacterium_phosphoreum_S20_bc16__testmultiplegenomes.RAST.CDS.1134 or Photobacterium_phosphoreum_S20_bc16__testmultiplegenomes.RAST.CDS.374

194. anteisoheptadecanoyl CDPdiacylglycerol sn glycerol 3 phosphate 3 phosphatidyltransferase (R_rxn10260), EC 2.7.8.5
   Glycerol 3-phosphate + cdpdaihpdecg <=> CMP + pgpai17  (cytosol)
   Genes: Photobacterium_phosphoreum_S20_bc16__testmultiplegenomes.RAST.CDS.3002

195. anteisoheptadecanoyl Phosphatidylglycerophosphate phosphohydrolase (R_rxn10266), EC 3.1.3.27
   H2O + pgpai17 => H+ + Phosphate + pgai17  (cytosol)
   Genes: Photobacterium_phosphoreum_S20_bc16__testmultiplegenomes.RAST.CDS.1134 or Photobacterium_phosphoreum_S20_bc16__testmultiplegenomes.RAST.CDS.374

196. isotetradecanoyl CDPdiacylglycerol sn glycerol 3 phosphate 3 phosphatidyltransferase (R_rxn10261), EC 2.7.8.5
   Glycerol 3-phosphate + cdpditdecg <=> CMP + pgpi14  (cytosol)
   Genes: Photobacterium_phosphoreum_S20_bc16__testmultiplegenomes.RAST.CDS.3002

197. isotetradecanoyl Phosphatidylglycerophosphate phosphohydrolase (R_rxn10267), EC 3.1.3.27
   H2O + pgpi14 => H+ + Phosphate + pgi14  (cytosol)
   Genes: Photobacterium_phosphoreum_S20_bc16__testmultiplegenomes.RAST.CDS.1134 or Photobacterium_phosphoreum_S20_bc16__testmultiplegenomes.RAST.CDS.374

198. isopentadecanoyl CDPdiacylglycerol sn glycerol 3 phosphate 3 phosphatidyltransferase (R_rxn10262), EC 2.7.8.5
   Glycerol 3-phosphate + cdpdipdecg <=> CMP + pgpi15  (cytosol)
   Genes: Photobacterium_phosphoreum_S20_bc16__testmultiplegenomes.RAST.CDS.3002

199. isopentadecanoyl Phosphatidylglycerophosphate phosphohydrolase (R_rxn10268), EC 3.1.3.27
   H2O + pgpi15 => H+ + Phosphate + pgi15  (cytosol)
   Genes: Photobacterium_phosphoreum_S20_bc16__testmultiplegenomes.RAST.CDS.1134 or Photobacterium_phosphoreum_S20_bc16__testmultiplegenomes.RAST.CDS.374

200. anteisopentadecanoyl CDPdiacylglycerol sn glycerol 3 phosphate 3 phosphatidyltransferase (R_rxn10263), EC 2.7.8.5
   Glycerol 3-phosphate + cdpdaipdecg <=> CMP + pgpai15  (cytosol)
   Genes: Photobacterium_phosphoreum_S20_bc16__testmultiplegenomes.RAST.CDS.3002

201. anteisopentadecanoyl Phosphatidylglycerophosphate phosphohydrolase (R_rxn10269), EC 3.1.3.27
   H2O + pgpai15 => H+ + Phosphate + pgai15  (cytosol)
   Genes: Photobacterium_phosphoreum_S20_bc16__testmultiplegenomes.RAST.CDS.1134 or Photobacterium_phosphoreum_S20_bc16__testmultiplegenomes.RAST.CDS.374

202. isohexadecanoyl CDPdiacylglycerol sn glycerol 3 phosphate 3 phosphatidyltransferase (R_rxn10264), EC 2.7.8.5
   Glycerol 3-phosphate + cdpdihdecg <=> CMP + pgpi16  (cytosol)
   Genes: Photobacterium_phosphoreum_S20_bc16__testmultiplegenomes.RAST.CDS.3002

203. isohexadecanoyl Phosphatidylglycerophosphate phosphohydrolase (R_rxn10270), EC 3.1.3.27
   H2O + pgpi16 => H+ + Phosphate + pgi16  (cytosol)
   Genes: Photobacterium_phosphoreum_S20_bc16__testmultiplegenomes.RAST.CDS.1134 or Photobacterium_phosphoreum_S20_bc16__testmultiplegenomes.RAST.CDS.374

204. Phosphatidylserine syntase n C12 0 (R_rxn09205), EC 2.7.8.8
   L-Serine + CDP-1,2-didodecanoylglycerol => 2 H+ + CMP + Phosphatidylserine (didodecanoyl, n-C12:0)  (cytosol)
   Genes: Photobacterium_phosphoreum_S20_bc16__testmultiplegenomes.RAST.CDS.1635

205. Phosphatidylserine decarboxylase n C12 0 (R_rxn09197), EC 4.1.1.65
   2 H+ + Phosphatidylserine (didodecanoyl, n-C12:0) => CO2 + Phosphatidylethanolamine (didodecanoyl, n-C12:0)  (cytosol)
   Genes: Photobacterium_phosphoreum_S20_bc16__testmultiplegenomes.RAST.CDS.207 or Photobacterium_phosphoreum_S20_bc16__testmultiplegenomes.RAST.CDS.456 or Photobacterium_phosphoreum_S20_bc16__testmultiplegenomes.RAST.CDS.1561

206. Phosphatidylserine syntase n C14 0 (R_rxn09206), EC 2.7.8.8
   L-Serine + CDP-1,2-ditetradecanoylglycerol => 2 H+ + CMP + Phosphatidylserine (ditetradecanoyl, n-C14:0)  (cytosol)
   Genes: Photobacterium_phosphoreum_S20_bc16__testmultiplegenomes.RAST.CDS.1635

207. Phosphatidylserine decarboxylase n C14 0 (R_rxn09198), EC 4.1.1.65
   2 H+ + Phosphatidylserine (ditetradecanoyl, n-C14:0) => CO2 + Phosphatidylethanolamine (ditetradecanoyl, n-C14:0)  (cytosol)
   Genes: Photobacterium_phosphoreum_S20_bc16__testmultiplegenomes.RAST.CDS.1561 or Photobacterium_phosphoreum_S20_bc16__testmultiplegenomes.RAST.CDS.456 or Photobacterium_phosphoreum_S20_bc16__testmultiplegenomes.RAST.CDS.207

208. Phosphatidylserine syntase n C14 1 (R_rxn09207), EC 2.7.8.8
   L-Serine + CDP-1,2-ditetradec-7-enoylglycerol => 2 H+ + CMP + Phosphatidylserine (ditetradec-7-enoyl, n-C14:1)  (cytosol)
   Genes: Photobacterium_phosphoreum_S20_bc16__testmultiplegenomes.RAST.CDS.1635

209. Phosphatidylserine decarboxylase n C14 1 (R_rxn09199), EC 4.1.1.65
   2 H+ + Phosphatidylserine (ditetradec-7-enoyl, n-C14:1) => CO2 + Phosphatidylethanolamine (ditetradec-7-enoyl, n-C14:1)  (cytosol)
   Genes: Photobacterium_phosphoreum_S20_bc16__testmultiplegenomes.RAST.CDS.456 or Photobacterium_phosphoreum_S20_bc16__testmultiplegenomes.RAST.CDS.1561 or Photobacterium_phosphoreum_S20_bc16__testmultiplegenomes.RAST.CDS.207

210. Phosphatidylserine syntase n C16 0 (R_rxn09208), EC 2.7.8.8
   L-Serine + CDP-1,2-dihexadecanoylglycerol => 2 H+ + CMP + Phosphatidylserine (dihexadecanoyl, n-C16:0)  (cytosol)
   Genes: Photobacterium_phosphoreum_S20_bc16__testmultiplegenomes.RAST.CDS.1635

211. Phosphatidylserine decarboxylase n C16 0 (R_rxn09200), EC 4.1.1.65
   2 H+ + Phosphatidylserine (dihexadecanoyl, n-C16:0) => CO2 + Phosphatidylethanolamine (dihexadecanoyl, n-C16:0)  (cytosol)
   Genes: Photobacterium_phosphoreum_S20_bc16__testmultiplegenomes.RAST.CDS.207 or Photobacterium_phosphoreum_S20_bc16__testmultiplegenomes.RAST.CDS.456 or Photobacterium_phosphoreum_S20_bc16__testmultiplegenomes.RAST.CDS.1561

212. Phosphatidylserine syntase n C16 1 (R_rxn09209), EC 2.7.8.8
   L-Serine + CDP-1,2-dihexadec-9-enoylglycerol => 2 H+ + CMP + Phosphatidylserine (dihexadec-9-enoyl, n-C16:1)  (cytosol)
   Genes: Photobacterium_phosphoreum_S20_bc16__testmultiplegenomes.RAST.CDS.1635

213. Phosphatidylserine decarboxylase n C16 1 (R_rxn09201), EC 4.1.1.65
   2 H+ + Phosphatidylserine (dihexadec-9-enoyl, n-C16:1) => CO2 + Phosphatidylethanolamine (dihexadec-9enoyl, n-C16:1)  (cytosol)
   Genes: Photobacterium_phosphoreum_S20_bc16__testmultiplegenomes.RAST.CDS.207 or Photobacterium_phosphoreum_S20_bc16__testmultiplegenomes.RAST.CDS.456 or Photobacterium_phosphoreum_S20_bc16__testmultiplegenomes.RAST.CDS.1561

214. Phosphatidylserine syntase n C18 0 (R_rxn09210), EC 2.7.8.8
   L-Serine + CDP-1,2-dioctadecanoylglycerol => 2 H+ + CMP + Phosphatidylserine (dioctadecanoyl, n-C18:0)  (cytosol)
   Genes: Photobacterium_phosphoreum_S20_bc16__testmultiplegenomes.RAST.CDS.1635

215. Phosphatidylserine decarboxylase n C18 0 (R_rxn09202), EC 4.1.1.65
   2 H+ + Phosphatidylserine (dioctadecanoyl, n-C18:0) => CO2 + Phosphatidylethanolamine (dioctadecanoyl, n-C18:0)  (cytosol)
   Genes: Photobacterium_phosphoreum_S20_bc16__testmultiplegenomes.RAST.CDS.456 or Photobacterium_phosphoreum_S20_bc16__testmultiplegenomes.RAST.CDS.1561 or Photobacterium_phosphoreum_S20_bc16__testmultiplegenomes.RAST.CDS.207

216. isoheptadecanoyl CDPdiacylglycerol serine O phosphatidyltransferase (R_rxn10226), EC 2.7.8.8
   L-Serine + cdpdihpdecg => 2 H+ + CMP + psi17  (cytosol)
   Genes: Photobacterium_phosphoreum_S20_bc16__testmultiplegenomes.RAST.CDS.1635

217. isoheptadecanoyl phosphatidylserine decarboxylase (R_rxn10232), EC 4.1.1.65
   2 H+ + psi17 => CO2 + pei17  (cytosol)
   Genes: Photobacterium_phosphoreum_S20_bc16__testmultiplegenomes.RAST.CDS.1561 or Photobacterium_phosphoreum_S20_bc16__testmultiplegenomes.RAST.CDS.456 or Photobacterium_phosphoreum_S20_bc16__testmultiplegenomes.RAST.CDS.207

218. anteisoheptadecanoyl CDPdiacylglycerol serine O phosphatidyltransferase (R_rxn10227), EC 2.7.8.8
   L-Serine + cdpdaihpdecg => 2 H+ + CMP + psai17  (cytosol)
   Genes: Photobacterium_phosphoreum_S20_bc16__testmultiplegenomes.RAST.CDS.1635

219. anteisoheptadecanoyl phosphatidylserine decarboxylase (R_rxn10233), EC 4.1.1.65
   2 H+ + psai17 => CO2 + peai17  (cytosol)
   Genes: Photobacterium_phosphoreum_S20_bc16__testmultiplegenomes.RAST.CDS.207 or Photobacterium_phosphoreum_S20_bc16__testmultiplegenomes.RAST.CDS.1561 or Photobacterium_phosphoreum_S20_bc16__testmultiplegenomes.RAST.CDS.456

220. isotetradecanoyl CDPdiacylglycerol serine O phosphatidyltransferase (R_rxn10228), EC 2.7.8.8
   L-Serine + cdpditdecg => 2 H+ + CMP + psi14  (cytosol)
   Genes: Photobacterium_phosphoreum_S20_bc16__testmultiplegenomes.RAST.CDS.1635

221. isotetradecanoyl phosphatidylserine decarboxylase (R_rxn10234), EC 4.1.1.65
   2 H+ + psi14 => CO2 + pei14  (cytosol)
   Genes: Photobacterium_phosphoreum_S20_bc16__testmultiplegenomes.RAST.CDS.207 or Photobacterium_phosphoreum_S20_bc16__testmultiplegenomes.RAST.CDS.1561 or Photobacterium_phosphoreum_S20_bc16__testmultiplegenomes.RAST.CDS.456

222. isopentadecanoyl CDPdiacylglycerol serine O phosphatidyltransferase (R_rxn10229), EC 2.7.8.8
   L-Serine + cdpdipdecg => 2 H+ + CMP + psi15  (cytosol)
   Genes: Photobacterium_phosphoreum_S20_bc16__testmultiplegenomes.RAST.CDS.1635

223. isopentadecanoyl phosphatidylserine decarboxylase (R_rxn10235), EC 4.1.1.65
   2 H+ + psi15 => CO2 + pei15  (cytosol)
   Genes: Photobacterium_phosphoreum_S20_bc16__testmultiplegenomes.RAST.CDS.456 or Photobacterium_phosphoreum_S20_bc16__testmultiplegenomes.RAST.CDS.1561 or Photobacterium_phosphoreum_S20_bc16__testmultiplegenomes.RAST.CDS.207

224. anteisopentadecanoyl CDPdiacylglycerol serine O phosphatidyltransferase (R_rxn10230), EC 2.7.8.8
   L-Serine + cdpdaipdecg => 2 H+ + CMP + psai15  (cytosol)
   Genes: Photobacterium_phosphoreum_S20_bc16__testmultiplegenomes.RAST.CDS.1635

225. anteisopentadecanoyl phosphatidylserine decarboxylase (R_rxn10236), EC 4.1.1.65
   2 H+ + psai15 => CO2 + peai15  (cytosol)
   Genes: Photobacterium_phosphoreum_S20_bc16__testmultiplegenomes.RAST.CDS.207 or Photobacterium_phosphoreum_S20_bc16__testmultiplegenomes.RAST.CDS.1561 or Photobacterium_phosphoreum_S20_bc16__testmultiplegenomes.RAST.CDS.456

226. isohexadecanoyl CDPdiacylglycerol serine O phosphatidyltransferase (R_rxn10231), EC 2.7.8.8
   L-Serine + cdpdihdecg => 2 H+ + CMP + psi16  (cytosol)
   Genes: Photobacterium_phosphoreum_S20_bc16__testmultiplegenomes.RAST.CDS.1635

227. isohexadecanoyl phosphatidylserine decarboxylase (R_rxn10237), EC 4.1.1.65
   2 H+ + psi16 => CO2 + pei16  (cytosol)
   Genes: Photobacterium_phosphoreum_S20_bc16__testmultiplegenomes.RAST.CDS.207 or Photobacterium_phosphoreum_S20_bc16__testmultiplegenomes.RAST.CDS.456 or Photobacterium_phosphoreum_S20_bc16__testmultiplegenomes.RAST.CDS.1561

228. CDP diacylglycerol synthetase n C14 0 (R_rxn08307), EC 2.7.7.41
   CTP + 1,2-ditetradecanoyl-sn-glycerol 3-phosphate => H+ + Diphosphate + CDP-1,2-ditetradecanoylglycerol  (cytosol)
   Genes: Photobacterium_phosphoreum_S20_bc16__testmultiplegenomes.RAST.CDS.2373

229. myristoyl CoA hydrolase (R_rxn08441), EC 3.1.2.2
   H2O + Tetradecanoyl-CoA (n-C14:0CoA) => H+ + CoA + Tetradecanoate (n-C14:0)  (cytosol)
   Genes: Photobacterium_phosphoreum_S20_bc16__testmultiplegenomes.RAST.CDS.965

230. iron III dicitrate transport via ABC system (R_rxn05557)
   ATP [cytosol] + H2O [cytosol] + 2 Citrate [extracellular space] + Iron (Fe3+) [extracellular space] => H+ [cytosol] + ADP [cytosol] + Phosphate [cytosol] + Iron (Fe3+) [cytosol] + 2 Citrate [cytosol]
   Genes: Photobacterium_phosphoreum_S20_bc16__testmultiplegenomes.RAST.CDS.3500

231. aldehyde dehydrogenase glyoxylate NAD (R_rxn05734)
   H2O + NAD+ + Glyoxylate <=> 2 H+ + NADH + Oxalate  (cytosol)
   Genes: Photobacterium_phosphoreum_S20_bc16__testmultiplegenomes.RAST.CDS.3291

232. aldehyde dehydrogenase aminoacetaldehyde NAD (R_rxn05735)
   H2O + NAD+ + Aminoacetaldehyde => 2 H+ + NADH + Glycine  (cytosol)
   Genes: Photobacterium_phosphoreum_S20_bc16__testmultiplegenomes.RAST.CDS.3291

233. hydrogen ferredoxin oxidoreductase (R_rxn05759), EC 1.12.7.2, 1.12.99.-
   2 H+ + 2 Reduced ferredoxin <=> Hydrogen + 2 Oxidized ferredoxin  (cytosol)
   Genes: Photobacterium_phosphoreum_S20_bc16__testmultiplegenomes.RAST.CDS.1738 or Photobacterium_phosphoreum_S20_bc16__testmultiplegenomes.RAST.CDS.2074 or Photobacterium_phosphoreum_S20_bc16__testmultiplegenomes.RAST.CDS.1310 or (Photobacterium_phosphoreum_S20_bc16__testmultiplegenomes.RAST.CDS.1312 or Photobacterium_phosphoreum_S20_bc16__testmultiplegenomes.RAST.CDS.1311) or Photobacterium_phosphoreum_S20_bc16__testmultiplegenomes.RAST.CDS.11

234. Ferredoxin NADP plus oxidoreductase (R_rxn05937), EC 1.18.1.2
   H+ + NADP+ + Reduced ferredoxin => NADPH + Oxidized ferredoxin  (cytosol)
   Genes: Photobacterium_phosphoreum_S20_bc16__testmultiplegenomes.RAST.CDS.1972

235. 3 hydroxyacyl acyl carrier protein dehydratase n C12 1 (R_rxn07976), EC 4.2.1.61
   (R)-3-hydroxy-cis-dodec-5-enoyl-[acyl-carrier protein] <=> H2O + Trans-3-cis-5-dodecenoyl-[acyl-carrier protein]  (cytosol)
   Genes: Photobacterium_phosphoreum_S20_bc16__testmultiplegenomes.RAST.CDS.309 or Photobacterium_phosphoreum_S20_bc16__testmultiplegenomes.RAST.CDS.2379

236. 3 hydroxyacyl acyl carrier protein dehydratase n C14 1 (R_rxn07977), EC 4.2.1.61
   (R)-3-hydroxy-cis-myristol-7-eoyl-[acyl-carrier protein] <=> H2O + Trans-3-cis-7-myristoleoyl-[acyl-carrier protein]  (cytosol)
   Genes: Photobacterium_phosphoreum_S20_bc16__testmultiplegenomes.RAST.CDS.2379 or Photobacterium_phosphoreum_S20_bc16__testmultiplegenomes.RAST.CDS.309

237. 3 hydroxyacyl acyl carrier protein dehydratase n C16 1 (R_rxn07978), EC 4.2.1.61
   (R)-3-hydroxy-cis-palm-9-eoyl-[acyl-carrier protein] <=> H2O + Trans-3-cis-9-palmitoleoyl-[acyl-carrier protein]  (cytosol)
   Genes: Photobacterium_phosphoreum_S20_bc16__testmultiplegenomes.RAST.CDS.309

238. 3 hydroxyacyl acyl carrier protein dehydratase n C18 1 (R_rxn07980), EC 4.2.1.61
   (R)-3-hydroxy-cis-vacc-11-enoyl-[acyl-carrier protein] <=> H2O + Trans-3-cis-11-vacceoyl-[acyl-carrier protein]  (cytosol)
   Genes: Photobacterium_phosphoreum_S20_bc16__testmultiplegenomes.RAST.CDS.309

239. 3 hydroxyacyl acyl carrier protein dehydratase n C4 0 (R_rxn07981), EC 4.2.1.58
   (3R)-3-Hydroxyacyl-[acyl-carrier protein] <=> H2O + But-2-enoyl-[acyl-carrier protein]  (cytosol)
   Genes: Photobacterium_phosphoreum_S20_bc16__testmultiplegenomes.RAST.CDS.309

240. N Acetyl D glucosamineanhydrousN Acetylmuramyl tripeptide amidase periplasm (R_rxn08073)
   H2O + N-Acetyl-D-glucosamine(anhydrous)N-Acetylmuramyl-tripeptide <=> L-alanine-D-glutamate-meso-2,6-diaminoheptanedioate + N-Acetyl-D-glucosamine(anhydrous)N-Acetylmuramic acid  (cytosol)
   Genes: Photobacterium_phosphoreum_S20_bc16__testmultiplegenomes.RAST.CDS.2171 or Photobacterium_phosphoreum_S20_bc16__testmultiplegenomes.RAST.CDS.1556

241. anhydrous N Acetylmuramyl tripeptide amidase (R_rxn08123)
   H2O + 1,6-anhydrous-N-Acetylmuramyl-tripeptide <=> L-alanine-D-glutamate-meso-2,6-diaminoheptanedioate + 1,6-anhydrous-N-Acetylmuramate  (cytosol)
   Genes: Photobacterium_phosphoreum_S20_bc16__testmultiplegenomes.RAST.CDS.2171 or Photobacterium_phosphoreum_S20_bc16__testmultiplegenomes.RAST.CDS.1556

242. anhydrous N Acetylmuramyl tetrapeptide amidase (R_rxn08124)
   H2O + 1,6-anhydrous-N-Acetylmuramyl-tetrapeptide <=> 1,6-anhydrous-N-Acetylmuramate + L-alanine-D-glutamate-meso-2,6-diaminoheptanedioate-D-alanine  (cytosol)
   Genes: Photobacterium_phosphoreum_S20_bc16__testmultiplegenomes.RAST.CDS.2171 or Photobacterium_phosphoreum_S20_bc16__testmultiplegenomes.RAST.CDS.1556

243. UDP N acetylmuramate L alanyl gamma D glutamyl meso diaminopimelate D alanine ligase (R_rxn09360)
   ATP + UDP-N-acetylmuramate + L-alanine-D-glutamate-meso-2,6-diaminoheptanedioate-D-alanine => H+ + ADP + Phosphate + UDP-N-acetylmuramoyl-L-alanyl-D-gamma-glutamyl-meso-2,6-diaminopimelate-D-alanine  (cytosol)
   Genes: Photobacterium_phosphoreum_S20_bc16__testmultiplegenomes.RAST.CDS.1496

244. UDP N acetylmuramoyl L alanyl D gamma glutamyl meso 2 6 diaminopimelate D alanine L D carboxypeptidase (R_rxn09359)
   H2O + UDP-N-acetylmuramoyl-L-alanyl-D-gamma-glutamyl-meso-2,6-diaminopimelate-D-alanine <=> D-Alanine + UDP-N-acetylmuramoyl-L-alanyl-D-gamma-glutamyl-meso-2,6-diaminopimelate  (cytosol)
   Genes: Photobacterium_phosphoreum_S20_bc16__testmultiplegenomes.RAST.CDS.464

245. murein D D carboxypeptidase murein5px4p periplasm (R_rxn08890), EC 3.4.16.4
   H2O + Two disacharide linked murein units, pentapeptide crosslinked tetrapeptide (A2pm->D-ala) (middle of chain) <=> D-Alanine + Two disacharide linked murein units, tetrapeptide corsslinked tetrapeptide (A2pm->D-ala) (middle of chain)  (cytosol)
   Genes: Photobacterium_phosphoreum_S20_bc16__testmultiplegenomes.RAST.CDS.2428 or Photobacterium_phosphoreum_S20_bc16__testmultiplegenomes.RAST.CDS.338 or Photobacterium_phosphoreum_S20_bc16__testmultiplegenomes.RAST.CDS.1309 or Photobacterium_phosphoreum_S20_bc16__testmultiplegenomes.RAST.CDS.4152